Pathway: Phosphotransferase system (PTS) - Corynebacterium singulare
KEGG pathway csx02060
Organism: Corynebacterium singulare (Prokaryotes > Bacteria > Actinomycetota > Corynebacterium)
Genes are placed on KEGG's reference pathway by orthology. The organism may not use every step.
Class: Environmental Information Processing > Membrane transport

## Interactions and regulation (reference wiring, genes placed by orthology)
Key: -> activation, -| inhibition, => induced expression, =| repressed expression, --- binding, -+- dissociation, ..> indirect effect, -/- lost interaction, ... state change.
ptsI -> ptsH (phosphorylation)
ptsH -> nagE; scrA; ptsG (phosphorylation)
nagE is linked to N-Acetyl-D-glucosamine 6-phosphate (relation type not given)
ptsG is linked to Arbutin 6-phosphate/Salicin 6-phosphate (relation type not given)
scrA is linked to Sucrose 6-phosphate (relation type not given)
ptsH -> ptsF (phosphorylation)
fruK is linked to beta-D-Fructose 1,6-bisphosphate (relation type not given)
N-Acetyl-D-glucosamine is linked to nagE (relation type not given)
Sucrose is linked to scrA (relation type not given)
Arbutin/Salicin is linked to ptsG (relation type not given)

## Genes
ptsI (CSING_08075): phosphoenolpyruvate--protein phosphotransferase [K08483; EC 2.7.3.9]
ptsH (CSING_08090): phosphotransferase system HPr (HPr) family protein [K02784]
nagE (CSING_01430): PTS system N-acetylglucosamine-specific IIA component [K02804; EC 2.7.1.193]
scrA (CSING_02325): PTS system sucrose-specific IIC component [K02810; EC 2.7.1.211]
ptsG (CSING_11875): PTS system IIA component [K02757; EC 2.7.1.-]
ptsF (CSING_08085): PTS system D-fructose-specific IIA component [K02770; EC 2.7.1.202]
fruK (CSING_08080): 1-phosphofructokinase [K00882; EC 2.7.1.56]
